# Methane metabolism - Thiomicrospira microaerophila
KEGG pathway tmh00680
Organism: Thiomicrospira microaerophila (Prokaryotes > Bacteria > other Gammaproteobacteria > Thiomicrospira)
Projected from a reference pathway through KEGG orthologs, so not all of it need apply to this organism.
Class: Metabolism > Energy metabolism

Serine biosynthesis, glycerate-3P => serine (module M00020, partly present)
(1) 3-Phospho-D-glycerate => 3-Phosphonooxypyruvate. Reaction R01513. No gene is listed for this step.
(2) 3-Phosphonooxypyruvate => O-Phospho-L-serine. O-Phospho-L-serine + 2-Oxoglutarate <=> 3-Phosphonooxypyruvate + L-Glutamate (R04173, EC 2.6.1.52). Catalysed by phosphoserine aminotransferase: serC (JX580_04255).
(3) O-Phospho-L-serine => L-Serine. O-Phospho-L-serine + H2O <=> L-Serine + Orthophosphate (R00582, EC 3.1.3.3). Catalysed by phosphoserine phosphatase: serB (JX580_03660).

Formaldehyde assimilation, xylulose monophosphate pathway (module M00344, partly present)
(1) Formaldehyde => Glycerone. Reaction R01440. No gene is listed for this step.
(2) Glycerone => Glycerone phosphate. Reaction R01011. No gene is listed for this step.
(3) Glycerone phosphate <=> D-Fructose 1,6-bisphosphate. D-Fructose 1,6-bisphosphate <=> Glycerone phosphate + D-Glyceraldehyde 3-phosphate (R01068, EC 4.1.2.13). Catalysed by fructose-bisphosphate aldolase, class II: JX580_00685.
(4) D-Fructose 1,6-bisphosphate => D-Fructose 6-phosphate. D-Fructose 1,6-bisphosphate + H2O <=> D-Fructose 6-phosphate + Orthophosphate (R00762, EC 3.1.3.11). Catalysed by fructose-1,6-bisphosphatase I: JX580_08710.

Further reactions
Glycine => L-Serine. 5,10-Methylenetetrahydrofolate + Glycine + H2O <=> Tetrahydrofolate + L-Serine (R00945, EC 2.1.2.1). Catalysed by glycine hydroxymethyltransferase: JX580_07265.
2-Phospho-D-glycerate <=> Phosphoenolpyruvate. 2-Phospho-D-glycerate <=> Phosphoenolpyruvate + H2O (R00658, EC 4.2.1.11). Catalysed by enolase 1/2/3: eno (JX580_05835).
Phosphoenolpyruvate => Oxaloacetate. Orthophosphate + Oxaloacetate <=> H2O + Phosphoenolpyruvate + CO2 (R00345, EC 4.1.1.31). Catalysed by phosphoenolpyruvate carboxylase: ppc (JX580_08720).
Acetate <=> Acetyl-CoA. ATP + Acetate + CoA <=> AMP + Diphosphate + Acetyl-CoA (R00235, EC 6.2.1.1). Catalysed by acetyl-CoA synthetase: acs (JX580_03960).
D-Fructose 6-phosphate => D-Fructose 1,6-bisphosphate. ATP + D-Fructose 6-phosphate <=> ADP + D-Fructose 1,6-bisphosphate (R00756, EC 2.7.1.11). Catalysed by ATP-dependent phosphofructokinase / diphosphate-dependent phosphofructokinase: JX580_02005.
L-Serine => 5,10-Methylenetetrahydromethanopterin. L-Serine + 5,6,7,8-Tetrahydromethanopterin <=> 5,10-Methylenetetrahydromethanopterin + Glycine + H2O (R09099, EC 2.1.2.1). Catalysed by glycine hydroxymethyltransferase: JX580_07265.
2-Phospho-D-glycerate <=> 3-Phospho-D-glycerate (R01518, EC 5.4.2.12). Catalysed by 2,3-bisphosphoglycerate-independent phosphoglycerate mutase: JX580_01085.
Pyruvate => Phosphoenolpyruvate. ATP + Pyruvate + H2O <=> AMP + Phosphoenolpyruvate + Orthophosphate (R00199, EC 2.7.9.2). Catalysed by pyruvate, water dikinase: ppsA (JX580_01935).
